# Insulin secretion - Papio anubis (olive baboon)
KEGG pathway panu04911
Organism: Papio anubis (olive baboon) (Eukaryotes > Animals > Mammals > Primates)
The steps and any description are KEGG's general ones. This genome's genes are matched to them by orthology.
Class: Organismal Systems > Endocrine system

Interactions and regulation (reference wiring, genes placed by orthology):
- ATP inhibits TRPM4 and ABCC8.
- Calcium cation activates CAMK2B group (CAMK2B, CAMK2D, CAMK2A, CAMK2G, 116269450 [CAMK2], 116269451 [CAMK2]).
- GCG activates GLP1R.
- GLP1R activates 101006785 [GNAS]/103887915 [GNAS].
- 101006785 [GNAS]/103887915 [GNAS] activates ADCY1 group (ADCY1, ADCY2, ADCY3, ADCY4, ADCY5, ADCY6, ADCY7, ADCY8, ADCY9).
- ADCY1 group activates 3',5'-Cyclic AMP.
- 3',5'-Cyclic AMP activates PRKACA/PRKACB/PRKACG and RAPGEF4.
- PRKACA/PRKACB/PRKACG activates ATF2 group (ATF2, ATF4, CREB3L2, CREB3L3, CREB3L1, CREB3L4, CREB3, CREB5), CACNA1C group (CACNA1C, CACNA1D, CACNA1F, CACNA1S), PDX1 and ITPR3.
- PRKACA/PRKACB/PRKACG inhibits ABCC8.
- PDX1 induces expression of INS.
- ATF2 group induces expression of INS.
- RAPGEF4 activates the complex of RIMS2 + PCLO and RYR2.
- RAPGEF4 inhibits ABCC8.
- The complex of RIMS2 + PCLO activates RAB3A.
- GIP activates GPR119.
- GPR119 activates 101006785 [GNAS]/103887915 [GNAS].
- ADCYAP1 activates ADCYAP1R1.
- ADCYAP1R1 activates 101006785 [GNAS]/103887915 [GNAS] and GNAQ/GNA11.
- GNAQ/GNA11 activates PLCB1 group (PLCB1, PLCB4, PLCB2, PLCB3).
- PLCB1 group activates D-myo-Inositol 1,4,5-trisphosphate and Diacylglycerol.
- D-myo-Inositol 1,4,5-trisphosphate activates ITPR3.
- Diacylglycerol activates PRKCA/PRKCB/PRKCG.
- CCK activates CCKAR.
- CCKAR activates GNAQ/GNA11.
- Acetylcholine activates CHRM3.
- CHRM3 activates GNAQ/GNA11.
- Fatty acid activates FFAR1.
- FFAR1 activates GNAQ/GNA11.

Genes:
- FXYD2 (103877943): sodium/potassium-transporting ATPase subunit gamma isoform X2 [K01538]
- ATP1A1 (101007483): sodium/potassium-transporting ATPase subunit alpha-1 isoform X1 [K01539; EC 7.2.2.13]
- ATP1A4 (101014462): sodium/potassium-transporting ATPase subunit alpha-4 isoform X1 [K01539; EC 7.2.2.13]
- ATP1A3 (101015462): sodium/potassium-transporting ATPase subunit alpha-3 [K01539; EC 7.2.2.13]
- ATP1A2 (103877144): sodium/potassium-transporting ATPase subunit alpha-2 [K01539; EC 7.2.2.13]
- ATP1B2 (101006275): sodium/potassium-transporting ATPase subunit beta-2 [K01540]
- ATP1B1 (101006820): sodium/potassium-transporting ATPase subunit beta-1 [K01540]
- ATP1B4 (101010604): protein ATP1B4 isoform X2 [K01540]
- ATP1B3 (101021451): sodium/potassium-transporting ATPase subunit beta-3 isoform X2 [K01540]
- PRKCA (101016532): protein kinase C alpha type isoform X4 [K02677; EC 2.7.11.13]
- CHRM3 (101008907): muscarinic acetylcholine receptor M3 [K04131]
- CCKAR (101016286): cholecystokinin A receptor [K04194]
- FFAR1 (101004078): free fatty acid receptor 1 [K04325]
- PRKACA (101020553): cAMP-dependent protein kinase catalytic subunit alpha isoform X2 [K04345; EC 2.7.11.11]
- PRKACB (101026251): cAMP-dependent protein kinase catalytic subunit beta isoform X15 [K04345; EC 2.7.11.11]
- PRKACG (101026282): cAMP-dependent protein kinase catalytic subunit gamma [K04345; EC 2.7.11.11]
- RAPGEF4 (100997024): rap guanine nucleotide exchange factor 4 isoform X1 [K04351]
- ATF4 (101013627): cyclic AMP-dependent transcription factor ATF-4 [K04374]
- ATF2 (101011350): cyclic AMP-dependent transcription factor ATF-2 isoform X1 [K04450]
- CAMK2B (101008925): calcium/calmodulin-dependent protein kinase type II subunit beta isoform X10 [K04515; EC 2.7.11.17]
- CAMK2D (101009984): calcium/calmodulin-dependent protein kinase type II subunit delta isoform X37 [K04515; EC 2.7.11.17]
- CAMK2A (101011087): calcium/calmodulin-dependent protein kinase type II subunit alpha isoform X1 [K04515; EC 2.7.11.17]
- CAMK2G (101019885): calcium/calmodulin-dependent protein kinase type II subunit gamma isoform X18 [K04515; EC 2.7.11.17]
- 116269450: calcium/calmodulin-dependent protein kinase type II subunit gamma-like isoform X1 [K04515; EC 2.7.11.17]
- 116269451: calcium/calmodulin-dependent protein kinase type II subunit gamma-like isoform X1 [K04515; EC 2.7.11.17]
- INS (100997985): insulin isoform X2 [K04526]
- STX1A (101012925): syntaxin-1A [K04560]
- GLP1R (101014261): glucagon-like peptide 1 receptor [K04581]
- ADCYAP1R1 (101026284): pituitary adenylate cyclase-activating polypeptide type I receptor [K04587]
- 101006785: guanine nucleotide-binding protein G(s) subunit alpha [K04632]
- 103887915: guanine nucleotide-binding protein G(s) subunit alpha [K04632]
- GNAQ (101024177): guanine nucleotide-binding protein G(q) subunit alpha isoform X2 [K04634]
- GNA11 (101019734): guanine nucleotide-binding protein subunit alpha-11 isoform X1 [K04635]
- CACNA1C (101026237): voltage-dependent L-type calcium channel subunit alpha-1C isoform X7 [K04850]
- CACNA1D (101002070): voltage-dependent L-type calcium channel subunit alpha-1D isoform X6 [K04851]
- CACNA1F (101019865): voltage-dependent L-type calcium channel subunit alpha-1F [K04853]
- CACNA1S (101025213): voltage-dependent L-type calcium channel subunit alpha-1S isoform X1 [K04857]
- KCNMB1 (101018687): potassium large conductance calcium-activated channel subfamily M beta member 1 [K04937]
- KCNMB2 (101006712): potassium large conductance calcium-activated channel subfamily M beta member 2 [K04938]
- KCNMB3 (101005673): potassium large conductance calcium-activated channel subfamily M beta member 3 [K04939]
- KCNMB4 (101025775): potassium large conductance calcium-activated channel subfamily M beta member 4 [K04941]
- KCNN1 (101008502): potassium intermediate/small conductance calcium-activated channel subfamily N member 1 [K04942]
- KCNN3 (101000079): potassium intermediate/small conductance calcium-activated channel subfamily N member 3 [K04944]
- KCNN4 (101011999): potassium intermediate/small conductance calcium-activated channel subfamily N member 4 [K04945]
- ITPR3 (101001272): inositol 1,4,5-trisphosphate receptor type 3 isoform X1 [K04960]
- RYR2 (101014706): ryanodine receptor 2 isoform X1 [K04962]
- TRPM4 (101000720): transient receptor potential cation channel subfamily M member 4 [K04979]
- KCNJ11 (101011030): potassium inwardly-rectifying channel subfamily J member 11 [K05004]
- ABCC8 (101010659): ATP-binding cassette subfamily C (CFTR/MRP) member 8 [K05032]
- CCK (101011493): cholecystokinin [K05226]
- GIP (101021711): gastric inhibitory polypeptide [K05258]
- GCG (101024145): glucagon [K05259]
- ADCYAP1 (101021595): pituitary adenylate cyclase-activating polypeptide [K05262]
- PLCB1 (100998763): 1-phosphatidylinositol 4,5-bisphosphate phosphodiesterase beta-1 isoform X1 [K05858; EC 3.1.4.11]
- PLCB4 (100999120): 1-phosphatidylinositol 4,5-bisphosphate phosphodiesterase beta-4 isoform X5 [K05858; EC 3.1.4.11]
- PLCB2 (101010000): 1-phosphatidylinositol 4,5-bisphosphate phosphodiesterase beta-2 isoform X4 [K05858; EC 3.1.4.11]
- PLCB3 (101012903): 1-phosphatidylinositol 4,5-bisphosphate phosphodiesterase beta-3 [K05858; EC 3.1.4.11]
- SLC2A1 (100381181): solute carrier family 2, facilitated glucose transporter member 1 [K07299]
- SLC2A2 (101022043): MFS transporter, SP family, solute carrier family 2 (facilitated glucose transporter), member 2 [K07593]
- PDX1 (101003026): insulin promoter factor 1 [K07594]
- RAB3A (101011072): Ras-related protein Rab-3A [K07882]
- ADCY1 (100998237): adenylate cyclase type 1 [K08041; EC 4.6.1.1]
- ADCY2 (101006754): adenylate cyclase type 2 isoform X1 [K08042; EC 4.6.1.1]
- ADCY3 (101006469): adenylate cyclase type 3 isoform X1 [K08043; EC 4.6.1.1]
- ADCY4 (101021139): adenylate cyclase type 4 isoform X1 [K08044; EC 4.6.1.1]
- ADCY5 (101014828): adenylate cyclase type 5 [K08045; EC 4.6.1.1]
- ADCY6 (101008785): adenylate cyclase type 6 isoform X3 [K08046; EC 4.6.1.1]
- ADCY7 (101000833): adenylate cyclase type 7 isoform X1 [K08047; EC 4.6.1.1]
- ADCY8 (101007115): adenylate cyclase type 8 isoform X3 [K08048; EC 4.6.1.1]
- ADCY9 (101004325): adenylate cyclase type 9 isoform X2 [K08049; EC 4.6.1.1]
- GPR119 (101006316): glucose-dependent insulinotropic receptor [K08424]
- CREB5 (101007514): cyclic AMP-responsive element-binding protein 5 isoform X4 [K09047]
- CREB3L2 (101004296): cyclic AMP-responsive element-binding protein 3-like protein 2 isoform X1 [K09048]
- CREB3L3 (101004434): cyclic AMP-responsive element-binding protein 3-like protein 3 isoform X1 [K09048]
- CREB3L1 (101008452): cyclic AMP-responsive element-binding protein 3-like protein 1 [K09048]
- CREB3L4 (101017891): cyclic AMP-responsive element-binding protein 3-like protein 4 isoform X1 [K09048]
- CREB3 (101020406): cyclic AMP-responsive element-binding protein 3 [K09048]
- GCK (101010803): hexokinase-4 isoform X3 [K12407; EC 2.7.1.2]
- VAMP2 (101016272): vesicle-associated membrane protein 2 [K13504]
- RIMS2 (101005170): regulating synaptic membrane exocytosis protein 2 [K15297]
- PCLO (101015665): protein piccolo [K16882]
- SNAP25 (101001329): synaptosomal-associated protein 25 [K18211]
- PRKCB (101009865): protein kinase C beta type isoform X1 [K19662; EC 2.7.11.13]
- PRKCG (100137333): protein kinase C gamma type [K19663; EC 2.7.11.13]
